3-deoxy-D-manno-octulosonate biosynthesis in Rodentibacter ratti

Class: Carbohydrate biosynthesis. Proteins placed by automatic annotation (unreviewed entries).

Sub-pathway: 3-deoxy-D-manno-octulosonate from D-ribulose 5-phosphate
Step 2 of 3: 3-deoxy-8-phosphooctulonate synthase (EC 2.5.1.55). Genes: kdsA (BKG92_01870, A0A1V3L3C5)
  D-arabinose 5-phosphate + phosphoenolpyruvate + H2O = 3-deoxy-alpha-D-manno-2-octulosonate-8-phosphate + phosphate [RHEA:14053]
